# Protein biosynthesis > ribosome biogenesis > small ribosomal subunit (SSU) > SSU proteome > component RPS26

Organism: Zostera marina
Source: MapMan bin assignment (PLAZA 5.0)

Genes assigned to this bin (2):
- Zosma03g14210
- Zosma01g19280

Identifier: 17.1.3.1.27
Parent bin: Protein biosynthesis > ribosome biogenesis > small ribosomal subunit (SSU) > SSU proteome
